Molybdopterin biosynthesis in Antarcticimicrobium sediminis

Class: Cofactor biosynthesis. Proteins placed by automatic annotation (unreviewed entries).

Member: molybdopterin synthase (EC 2.8.1.12). Genes: E1B25_07020 (A0A4R5EXR7)
  2 [molybdopterin-synthase sulfur-carrier protein]-C-terminal-Gly-aminoethanethioate + cyclic pyranopterin phosphate + H2O = molybdopterin + 2 [molybdopterin-synthase sulfur-carrier protein]-C-terminal Gly-Gly + 2 H(+) [RHEA:26333]
Member: molybdopterin molybdotransferase (EC 2.10.1.1). Genes: E1B25_10715 (A0A4R5ET70), E1B25_03530 (A0A4R5EYG1), E1B25_05380 (A0A4R5EZE1)
  adenylyl-molybdopterin + molybdate = Mo-molybdopterin + AMP + H(+) [RHEA:35047]
Member: GTP 3',8-cyclase (EC 4.1.99.22). Genes: moaA (E1B25_04360, A0A4R5EZ01)
  GTP + AH2 + S-adenosyl-L-methionine = (8S)-3',8-cyclo-7,8-dihydroguanosine 5'-triphosphate + 5'-deoxyadenosine + L-methionine + A + H(+) [RHEA:49576]
Member: cyclic pyranopterin monophosphate synthase (EC 4.6.1.17). Genes: moaC (E1B25_05385, A0A4R5EZA9)
  (8S)-3',8-cyclo-7,8-dihydroguanosine 5'-triphosphate = cyclic pyranopterin phosphate + diphosphate [RHEA:49580]
Other members. Genes: moaB (E1B25_06945, A0A4R5EXI9), E1B25_00770 (A0A4R5F018)
